A KEGG organism pathway
Organism: Nocardiopsis changdeensis (Prokaryotes > Bacteria > Actinomycetota > Nocardiopsis)
Derived from the reference map by orthology, which does not show that the pathway is active here.
Only part of this genome's gene assignments is listed here.

## Reaction sequence 1 (genes listed for only part of it)
Step 1: L-Glutamate => 4-Aminobutanoate. Reaction R00261.
Step 2: 4-Aminobutanoate <=> Succinate semialdehyde. 4-Aminobutanoate + 2-Oxoglutarate <=> Succinate semialdehyde + L-Glutamate (R01648, EC 2.6.1.19). Catalysed by 4-aminobutyrate aminotransferase: KGD84_06190, KGD84_31085; 4-aminobutyrate aminotransferase / (S)-3-amino-2-methylpropionate transaminase / 5-aminovalerate transaminase: gabT (KGD84_06205).
Step 3: Succinate semialdehyde => Succinate. Succinate semialdehyde + NAD+ + H2O <=> Succinate + NADH + H+ (R00713, EC 1.2.1.16). Catalysed by succinate-semialdehyde dehydrogenase / glutarate-semialdehyde dehydrogenase: KGD84_07330, KGD84_31080. Alternatively: Succinate semialdehyde + NADP+ + H2O <=> Succinate + NADPH + H+ (R00714, EC 1.2.1.16, 1.2.1.79). Catalysed by succinate-semialdehyde dehydrogenase / glutarate-semialdehyde dehydrogenase: KGD84_07330, KGD84_31080.

## Further reactions
  L-Glutamate <=> Ammonia + 2-Oxoglutarate. L-Glutamate + NAD+ + H2O <=> 2-Oxoglutarate + Ammonia + NADH + H+ (R00243, EC 1.4.1.2). Catalysed by glutamate dehydrogenase: KGD84_05875.
  L-Glutamate <=> Ammonia + 2-Oxoglutarate. L-Glutamate + NADP+ + H2O <=> 2-Oxoglutarate + Ammonia + NADPH + H+ (R00248, EC 1.4.1.13, 1.4.1.4). Catalysed by glutamate dehydrogenase (NADP+): gdhA (KGD84_15110); glutamate synthase (NADPH) large chain: gltB (KGD84_22680); glutamate synthase (NADPH) small chain: KGD84_22675.
  L-Glutamine + 2-Oxoglutarate => L-Glutamate. 2 L-Glutamate + NADP+ <=> L-Glutamine + 2-Oxoglutarate + NADPH + H+ (R00114, EC 1.4.1.13). Catalysed by glutamate synthase (NADPH) large chain: gltB; glutamate synthase (NADPH) small chain: KGD84_22675.
  L-Glutamate => L-Glutamine. ATP + L-Glutamate + Ammonia <=> ADP + Orthophosphate + L-Glutamine (R00253, EC 6.3.1.2). Catalysed by glutamine synthetase: KGD84_09215, glnA (KGD84_09285), KGD84_12320.
  L-Glutamine => Ammonia + L-Glutamate. L-Glutamine + H2O <=> L-Glutamate + Ammonia (R00256, EC 3.5.1.2, 6.3.5.5). Catalysed by glutaminase: KGD84_29280; carbamoyl-phosphate synthase large subunit: KGD84_08565, carB (KGD84_09685); carbamoyl-phosphate synthase small subunit: carA (KGD84_09680); phosphoribosylformylglycinamidine synthase subunit PurQ / glutaminase: purQ (KGD84_01385).
  L-Glutamine => Carbamoyl phosphate. 2 ATP + L-Glutamine + HCO3- + H2O <=> 2 ADP + Orthophosphate + L-Glutamate + Carbamoyl phosphate (R00575, EC 6.3.5.5). Catalysed by carbamoyl-phosphate synthase large subunit: KGD84_08565, carB; carbamoyl-phosphate synthase small subunit: carA.
  L-Glutamine => D-Glucosamine 6-phosphate. L-Glutamine + D-Fructose 6-phosphate <=> L-Glutamate + D-Glucosamine 6-phosphate (R00768, EC 2.6.1.16). Catalysed by glutamine---fructose-6-phosphate transaminase (isomerizing): glmS (KGD84_03945), KGD84_05815.
  L-Glutamine => 5-Phosphoribosylamine. 5-Phosphoribosylamine + Diphosphate + L-Glutamate <=> L-Glutamine + 5-Phospho-alpha-D-ribose 1-diphosphate + H2O (R01072, EC 2.4.2.14). Catalysed by amidophosphoribosyltransferase: KGD84_02630.
  (S)-1-Pyrroline-5-carboxylate <=> L-Glutamate. (S)-1-Pyrroline-5-carboxylate + NAD+ + 2 H2O <=> L-Glutamate + NADH + H+ (R00707, EC 1.2.1.88). Catalysed by 1-pyrroline-5-carboxylate dehydrogenase: pruA (KGD84_27365).
  (S)-1-Pyrroline-5-carboxylate <=> L-Glutamate. (S)-1-Pyrroline-5-carboxylate + NADP+ + 2 H2O <=> L-Glutamate + NADPH + H+ (R00708, EC 1.2.1.88). Catalysed by 1-pyrroline-5-carboxylate dehydrogenase: pruA.
  Pyruvate => L-Alanine. L-Alanine + NAD+ + H2O <=> Pyruvate + Ammonia + NADH + H+ (R00396, EC 1.4.1.1). Catalysed by alanine dehydrogenase: ald (KGD84_24245).
  L-Alanine => Pyruvate. L-Alanine + Glyoxylate <=> Pyruvate + Glycine (R00369, EC 2.6.1.44). Catalysed by alanine-glyoxylate transaminase / serine-glyoxylate transaminase / serine-pyruvate transaminase: KGD84_17040.
  L-Aspartate <=> Oxaloacetate. L-Aspartate + 2-Oxoglutarate <=> Oxaloacetate + L-Glutamate (R00355, EC 2.6.1.1). Catalysed by aspartate aminotransferase: KGD84_24370, KGD84_28240.
  L-Aspartate => Oxaloacetate. L-Aspartate + H2O + Oxygen <=> Oxaloacetate + Ammonia + Hydrogen peroxide (R00357, EC 1.4.3.16). Catalysed by L-aspartate oxidase: KGD84_28715.
  L-Aspartate => L-Alanine. L-Aspartate <=> L-Alanine + CO2 (R00397, EC 4.1.1.12). Catalysed by aspartate 4-decarboxylase: KGD84_08590.
  L-Aspartate <=> L-Asparagine. ATP + L-Aspartate + L-Glutamine + H2O <=> AMP + Diphosphate + L-Asparagine + L-Glutamate (R00578, EC 6.3.5.4). Catalysed by asparagine synthase (glutamine-hydrolysing): KGD84_02290.
  L-Aspartate => N6-(1,2-Dicarboxyethyl)-AMP. GTP + IMP + L-Aspartate <=> GDP + Orthophosphate + N6-(1,2-Dicarboxyethyl)-AMP (R01135, EC 6.3.4.4). Catalysed by adenylosuccinate synthase: KGD84_23285, KGD84_30835.
  N6-(1,2-Dicarboxyethyl)-AMP => Fumarate. N6-(1,2-Dicarboxyethyl)-AMP <=> Fumarate + AMP (R01083, EC 4.3.2.2). Catalysed by adenylosuccinate lyase: KGD84_13755.
  L-Aspartate => N-Carbamoyl-L-aspartate. Carbamoyl phosphate + L-Aspartate <=> Orthophosphate + N-Carbamoyl-L-aspartate (R01397, EC 2.1.3.2). Catalysed by aspartate carbamoyltransferase catalytic subunit: KGD84_09670.
  L-Aspartate => N-(L-Arginino)succinate. ATP + L-Citrulline + L-Aspartate <=> AMP + Diphosphate + N-(L-Arginino)succinate (R01954, EC 6.3.4.5). Catalysed by argininosuccinate synthase: argG (KGD84_07155).
  N-(L-Arginino)succinate => Fumarate. N-(L-Arginino)succinate <=> Fumarate + L-Arginine (R01086, EC 4.3.2.1). Catalysed by argininosuccinate lyase: argH (KGD84_09880).

This pathway is Alanine, aspartate and glutamate metabolism - Nocardiopsis changdeensis.
KEGG pathway ncg00250
Class: Metabolism > Amino acid metabolism
